MapMan bin: Chromatin organisation > post-translational histone modification > histone lysine methylation > JmjC group histone demethylase activities > histone demethylase (KDM3)
Species: Zea mays
Database: MapMan bin assignment (PLAZA 5.0)
Identifier: 12.3.3.8.1
Parent bin: Chromatin organisation > post-translational histone modification > histone lysine methylation > JmjC group histone demethylase activities

Genes assigned to this bin (14):
Zm00001eb382210, LOC103639146, Zm00001eb141650, LOC103633018, LOC100191882, LOC103632251, LOC103643664, LOC100280238, Zm00001eb036210, LOC103654986, LOC115072891, LOC103633287, Zm00001eb338120, Zm00001eb185890
